Lactobacillus otakiensis DSM 19908 = JCM 15040 (Tjmoutinho/Lactobacillus): Phenylalanine metabolism
Organism: Lentilactobacillus otakiensis DSM 19908 = JCM 15040
4 reactions and 7 genes.
The model file names no subsystems; reactions are grouped by the subsystem or pathway that their identifiers have in BiGG, VMH, KEGG or MetaCyc, so a group may be only a fragment of its pathway.

reaction | equation | compartment | EC | gene rule | PMID
rxn01843_c: 2-phenylacetamide amidohydrolase | H2O + H+ + 2-Phenylacetamide ⇌ NH3 + PACT | cytosol | 3.5.1.4 | 1423780_._4_._peg_._171 | -
rxn00171_c: acetaldehyde:NAD+ oxidoreductase (CoA-acetylating) | NAD + CoA + Acetaldehyde ⇌ NADH + Acetyl-CoA + H+ | cytosol | 1.2.1.10 | 1423780_._4_._peg_._2120 | -
rxn04750_c: (S)-3-hydroxyacyl-CoA:NAD+ oxidoreductase | NAD + 4 H+ + (3S)-3-Hydroxyadipyl-CoA ⇌ NADH + 3-Oxoadipyl-CoA | cytosol | 1.1.1.157, 1.1.1.35 | (1423780_._4_._peg_._1850 or 1423780_._4_._peg_._2312 or 1423780_._4_._peg_._85) or (1423780_._4_._peg_._1850 or 1423780_._4_._peg_._2312 or 1423780_._4_._peg_._85) | -
rxn00493_c: L-Phenylalanine:2-oxoglutarate aminotransferase | 2-Oxoglutarate + L-Phenylalanine ⇌ L-Glutamate + Phenylpyruvate | cytosol | 2.6.1.1, 2.6.1.5, 2.6.1.57 | 1423780_._4_._peg_._557 or 1423780_._4_._peg_._1755 | -